L-threonine biosynthesis in Thermoflavimicrobium daqui

Class: Amino-acid biosynthesis. Proteins placed by automatic annotation (unreviewed entries).

Sub-pathway: L-threonine from L-aspartate
Step 1 of 5: aspartate kinase (EC 2.7.2.4). Genes: DL897_04955 (A0A364K7T1), DL897_01565 (A0A364K906)
  L-aspartate + ATP = 4-phospho-L-aspartate + ADP [RHEA:23776]
Step 2 of 5: aspartate-semialdehyde dehydrogenase (EC 1.2.1.11). Genes: asd (DL897_04950, A0A364K7S1)
  L-aspartate 4-semialdehyde + phosphate + NADP(+) = 4-phospho-L-aspartate + NADPH + H(+) [RHEA:24284]
Step 3 of 5: homoserine dehydrogenase (EC 1.1.1.3). Genes: DL897_13225 (A0A364K2J8), DL897_05440 (A0A364K807)
  L-homoserine + NADP(+) = L-aspartate 4-semialdehyde + NADPH + H(+) [RHEA:15761]
Step 4 of 5: homoserine kinase (EC 2.7.1.39). Genes: thrB (DL897_05430, A0A364K816)
  L-homoserine + ATP = O-phospho-L-homoserine + ADP + H(+) [RHEA:13985]
Step 5 of 5: threonine synthase (EC 4.2.3.1). Genes: DL897_05435 (A0A364K814), DL897_00300 (A0A364KA37)
  O-phospho-L-homoserine + H2O = L-threonine + phosphate [RHEA:10840]
